MapMan bin: Protein homeostasis > protein quality control > ER Quality Control (ERQC) machinery > calnexin/calreticulin chaperone system
Species: Quercus lobata
Database: MapMan bin assignment (PLAZA 5.0)
Identifier: 19.1.1.1
Parent bin: Protein homeostasis > protein quality control > ER Quality Control (ERQC) machinery
Child terms with annotated genes: Protein homeostasis > protein quality control > ER Quality Control (ERQC) machinery > calnexin/calreticulin chaperone system > CNX-CRT cycle (6); Protein homeostasis > protein quality control > ER Quality Control (ERQC) machinery > calnexin/calreticulin chaperone system > UDP-glucose glycoprotein glucosyltransferase (UGGT) (1); Protein homeostasis > protein quality control > ER Quality Control (ERQC) machinery > calnexin/calreticulin chaperone system > alpha-1,2 mannosidase (MNS) (1); Protein homeostasis > protein quality control > ER Quality Control (ERQC) machinery > calnexin/calreticulin chaperone system > alpha-1,2 exomannosidase (MNL) (2)

Protein homeostasis > protein quality control > ER Quality Control (ERQC) machinery > calnexin/calreticulin chaperone system > CNX-CRT cycle (6):
LOC115980062 LOC115965872 QL09p008289 LOC115991383 LOC115981999 LOC115963686

Protein homeostasis > protein quality control > ER Quality Control (ERQC) machinery > calnexin/calreticulin chaperone system > UDP-glucose glycoprotein glucosyltransferase (UGGT) (1):
QL02p099301

Protein homeostasis > protein quality control > ER Quality Control (ERQC) machinery > calnexin/calreticulin chaperone system > alpha-1,2 mannosidase (MNS) (1):
- MNS3 (alpha-mannosidase 3)

Protein homeostasis > protein quality control > ER Quality Control (ERQC) machinery > calnexin/calreticulin chaperone system > alpha-1,2 exomannosidase (MNL) (2):
- LOC115994408 (Glycosyl hydrolase family 47 protein)
- LOC115963722 (Glycosyl hydrolase family 47 protein)
